Organism: Setaria viridis
Source: MapMan bin assignment (PLAZA 5.0)

Genes assigned to this bin (4):
LOC117848071 LOC117860219 LOC117862669 LOC117862670

MapMan bin: Protein homeostasis > proteolysis > serine-type peptidase activities > chloroplast Clp-type protease complex > chaperone component ClpC
Identifier: 19.4.2.9.4
Parent bin: Protein homeostasis > proteolysis > serine-type peptidase activities > chloroplast Clp-type protease complex
